1,6-anhydro-N-acetylmuramate degradation in Microvirga tunisiensis

Class: Amino-sugar metabolism. Proteins placed by automatic annotation (unreviewed entries).

Member: anhydro-N-acetylmuramic acid kinase (EC 2.7.1.170). Genes: anmK (FS320_12920, A0A5N7MQ45)
  1,6-anhydro-N-acetyl-beta-muramate + ATP + H2O = N-acetyl-D-muramate 6-phosphate + ADP + H(+) [RHEA:24952]
Member: N-acetylmuramic acid 6-phosphate etherase (EC 4.2.1.126). Genes: murQ (FS320_12910, A0A5N7MIW4)
  N-acetyl-D-muramate 6-phosphate + H2O = N-acetyl-D-glucosamine 6-phosphate + (R)-lactate [RHEA:26410]
